A KEGG organism pathway
Organism: Paramagnetospirillum magneticum (Prokaryotes > Bacteria > Alphaproteobacteria > Paramagnetospirillum)
Projected from a reference pathway through KEGG orthologs, so not all of it need apply to this organism.

## Reaction sequence 1
(1) L-Aspartate => Iminoaspartate. L-Aspartate + Oxygen <=> Iminoaspartate + Hydrogen peroxide (R00481, EC 1.4.3.16). Catalysed by L-aspartate oxidase: amb3884.
(2) Iminoaspartate => Quinolinate. Quinolinate + 2 H2O + Orthophosphate <=> Iminoaspartate + Glycerone phosphate (R04292, EC 2.5.1.72). Catalysed by quinolinate synthase: amb3886.
(3) Quinolinate => Nicotinate D-ribonucleotide. Nicotinate D-ribonucleotide + Diphosphate + CO2 <=> Quinolinate + 5-Phospho-alpha-D-ribose 1-diphosphate (R03348, EC 2.4.2.19). Catalysed by nicotinate-nucleotide pyrophosphorylase (carboxylating): amb3885.
(4) Nicotinate D-ribonucleotide <=> Deamino-NAD+. ATP + Nicotinate D-ribonucleotide <=> Diphosphate + Deamino-NAD+ (R03005, EC 2.7.7.18). Catalysed by nicotinate-nucleotide adenylyltransferase: amb4083.
(5) Deamino-NAD+ => NAD+. ATP + Deamino-NAD+ + Ammonia <=> AMP + Diphosphate + NAD+ (R00189, EC 6.3.1.5). Catalysed by NAD+ synthase: amb1233.

## Further reactions
Nicotinate => 6-Hydroxynicotinate. Nicotinate + H2O + 2 Ferricytochrome <=> 6-Hydroxynicotinate + 2 Ferrocytochrome + 2 H+ (R09473, EC 1.17.2.1). Catalysed by nicotinate dehydrogenase subunit A: amb1303; nicotinate dehydrogenase subunit B: amb1301.
Succinate semialdehyde => Succinate. Succinate semialdehyde + NAD+ + H2O <=> Succinate + NADH + H+ (R00713, EC 1.2.1.16). Catalysed by succinate-semialdehyde dehydrogenase / glutarate-semialdehyde dehydrogenase: amb0814, amb1321.
Succinate semialdehyde => Succinate. Succinate semialdehyde + NADP+ + H2O <=> Succinate + NADPH + H+ (R00714, EC 1.2.1.16, 1.2.1.79). Catalysed by succinate-semialdehyde dehydrogenase / glutarate-semialdehyde dehydrogenase: amb0814, amb1321.
6-Hydroxynicotinate => 6-Oxo-1,4,5,6-tetrahydronicotinate. 6-Hydroxynicotinate + Reduced ferredoxin <=> 6-Oxo-1,4,5,6-tetrahydronicotinate + Oxidized ferredoxin (R03164, EC 1.3.7.1). Catalysed by 6-hydroxynicotinate reductase: amb1482.
6-Oxo-1,4,5,6-tetrahydronicotinate => 2-Formylglutarate. 6-Oxo-1,4,5,6-tetrahydronicotinate + 2 H2O <=> 2-Formylglutarate + Ammonia (R07984, EC 3.5.2.18). Catalysed by enamidase: amb1486.
Nicotinate D-ribonucleotide => Nicotinate D-ribonucleoside. Nicotinate D-ribonucleotide + H2O <=> Nicotinate D-ribonucleoside + Orthophosphate (R03346, EC 3.1.3.5). Catalysed by 5'/3'-nucleotidase: amb2520.
Deamino-NAD+ => Nicotinate D-ribonucleotide. Deamino-NAD+ + H2O <=> AMP + Nicotinate D-ribonucleotide (R03004, EC 3.6.1.22, 3.6.1.9). Catalysed by NAD+ diphosphatase: amb2693; nucleoside triphosphate diphosphatase: amb2392.
NAD+ => Nicotinamide D-ribonucleotide. NAD+ + H2O <=> AMP + Nicotinamide D-ribonucleotide (R00103, EC 3.6.1.22, 3.6.1.9). Catalysed by NAD+ diphosphatase: amb2693; nucleoside triphosphate diphosphatase: amb2392.
Nicotinamide D-ribonucleotide <=> NAD+. ATP + Nicotinamide D-ribonucleotide <=> Diphosphate + NAD+ (R00137, EC 2.7.7.18). Catalysed by nicotinate-nucleotide adenylyltransferase: amb4083.
NAD+ => NADP+. ATP + NAD+ <=> ADP + NADP+ (R00104, EC 2.7.1.23). Catalysed by NAD+ kinase: amb0162.
NAD+ => Nicotinamide. NAD+ + Histone N6-acetyl-L-lysine + H2O <=> Nicotinamide + Histone-L-lysine + O-Acetyl-ADP-ribose + H+ (R10633, EC 2.3.1.286). Catalysed by NAD-dependent protein deacetylase/lipoamidase: amb0867.
NAD+ => Nicotinamide. NAD+ + Protein N6-acetyl-L-lysine + H2O <=> Nicotinamide + Protein lysine + O-Acetyl-ADP-ribose + H+ (R10634, EC 2.3.1.286). Catalysed by NAD-dependent protein deacetylase/lipoamidase: amb0867.
NAD+ <=> NADP+. NADPH + NAD+ + H+ <=> NADP+ + NADH + H+ (R13176, EC 7.1.1.1). Catalysed by proton-translocating NAD(P)+ transhydrogenase subunit alpha: amb2824; proton-translocating NAD(P)+ transhydrogenase subunit beta: amb2823.
Nicotinamide D-ribonucleotide <=> Nicotinamide. Nicotinamide D-ribonucleotide + Diphosphate <=> Nicotinamide + 5-Phospho-alpha-D-ribose 1-diphosphate (R01271, EC 2.4.2.12). Catalysed by nicotinamide phosphoribosyltransferase: amb2738.
Nicotinamide D-ribonucleotide => Nicotinate D-ribonucleotide. Nicotinamide D-ribonucleotide + H2O <=> Nicotinate D-ribonucleotide + Ammonia (R02322, EC 3.5.1.42). Catalysed by nicotinamide-nucleotide amidase: amb2548.
Nicotinamide D-ribonucleotide => Nicotinamide-beta-riboside. Nicotinamide D-ribonucleotide + H2O <=> Nicotinamide-beta-riboside + Orthophosphate (R02323, EC 3.1.3.5). Catalysed by 5'/3'-nucleotidase: amb2520.

## Compounds on the reference map, across all species
NAD+; NADP+; Pyruvate; Succinate; L-Aspartate; Glycerone phosphate; Fumarate; Nicotinamide; Propanoate; Succinate semialdehyde; Nicotinate; 4-Aminobutanoate; Nicotinamide D-ribonucleotide; Nicotine; Deamino-NAD+; 2,3-Dimethylmaleate; 6-Hydroxynicotinate; (S)-6-Hydroxynicotine; 2,5-Dihydroxypyridine; Nicotinate D-ribonucleotide; 6-Hydroxypseudooxynicotine; Maleic acid; Maleamate; Methylitaconate; 1-Methylnicotinamide; 2-Methyleneglutarate; (R)-6-Hydroxynicotine; 2,6-Dihydroxypyridine; Nicotinamide-beta-riboside; 2,3,6-Trihydroxypyridine; (2R,3S)-2,3-Dimethylmalate; Quinolinate; 6-Oxo-1,4,5,6-tetrahydronicotinate; Nicotinurate; Iminoaspartate; Nicotinate D-ribonucleoside; N1-Methyl-2-pyridone-5-carboxamide; N1-Methyl-4-pyridone-5-carboxamide; 1-Methylpyrrolinium; 2,6-Dihydroxynicotinate; 2,6-Dihydroxypseudooxynicotine; 4-Methylaminobutyrate; 2,6-Dihydroxy-N-methylmyosmine; Blue pigment; 2-Formylglutarate; (R)-Nicotine; (S)-2-(Hydroxymethyl)glutarate; N-Formylmaleamic acid; 4-Oxo-1-(3-pyridyl)-1-butanone; 3-Succinoylpyridine; 6-Hydroxy-3-succinoylpyridine; Pseudooxynicotine; 3,3'-Bipyridine-2,2',5,5',6,6'-hexol; 5-(N-Methyl-4,5-dihydro-1H-pyrrol-2-yl)pyridin-2-ol; N-Methylmyosmine

Name of this pathway: Nicotinate and nicotinamide metabolism - Paramagnetospirillum magneticum
KEGG pathway mag00760
Class: Metabolism > Metabolism of cofactors and vitamins

## Modules complete in this genome
NAD biosynthesis, aspartate => quinolinate => NAD (M00115)

## Related pathways
Citrate cycle (TCA cycle); Alanine, aspartate and glutamate metabolism; Tryptophan metabolism; Pyruvate metabolism; C5-Branched dibasic acid metabolism
